Clusters of the STRING functional association network
Organism: Plasmodium vivax Sal-1

Mixed, incl. Polyol biosynthetic process, and VTC domain: PVX_122630, PVX_123830, PVX_124150, PVX_085025, PVX_086115, PVX_086240, PVX_113535, PVX_114230, PVX_114505, PVX_117230, PVX_091700, PVX_089480, PVX_090205, PVX_099055, PVX_082960, PVX_111065
Mixed, incl. Folate biosynthesis, and VTC domain: PVX_123830, PVX_124150, PVX_086115, PVX_086240, PVX_113535, PVX_114230, PVX_114505, PVX_090205, PVX_099055, PVX_082960, PVX_111065
Mixed, incl. VTC domain, and Inositol hexakisphosphate binding: PVX_124150, PVX_086115, PVX_113535, PVX_114230, PVX_090205, PVX_082960
Mixed, incl. Protein phosphatase PTC7 homolog, and Cytochrome b5-like Heme/Steroid binding domain: PVX_122160, PVX_123470, PVX_123655, PVX_123785, PVX_084475, PVX_084600, PVX_085110, PVX_115050, PVX_115190, PVX_092245, PVX_092365, PVX_092780, PVX_099325, PVX_094695, PVX_100560, PVX_087785, PVX_119270, PVX_002585, PVX_001845, PVX_111165
Mixed, incl. Cytochrome b5-like Heme/Steroid binding domain, and Vasopressin regulates renal water homeostasis via Aquaporins: PVX_122160, PVX_123470, PVX_123785, PVX_084600, PVX_085110, PVX_115050, PVX_115190, PVX_092245, PVX_099325, PVX_100560, PVX_119270, PVX_002585, PVX_111165
Mixed, incl. Cytochrome b5-like Heme/Steroid binding domain, and Vasopressin regulates renal water homeostasis via Aquaporins: PVX_123785, PVX_084600, PVX_085110, PVX_115050, PVX_115190, PVX_092245, PVX_099325
Protein phosphatase PTC7 homolog, and Regulation of pyruvate dehydrogenase (PDH) complex: PVX_123655, PVX_084475, PVX_092365, PVX_087785, PVX_001845
Lagging Strand Synthesis, and Catalytic activity, acting on DNA: PVX_122045, PVX_123960, PVX_084530, PVX_085045, PVX_085160, PVX_086025, PVX_086165, PVX_113460, PVX_113545, PVX_115055, PVX_115400, PVX_117295, PVX_117300, PVX_118020, PVX_118560, PVX_091045, PVX_091205, PVX_091525, PVX_089570, PVX_090055, PVX_098685, PVX_098965, PVX_098985, PVX_099345, PVX_094605, PVX_083255, PVX_100985, PVX_080535, PVX_081240, PVX_081385, PVX_081475, PVX_081620, PVX_087875, PVX_088055, PVX_000650, FEN1, PVX_000825, PVX_097835, PVX_119405, PVX_119520, PVX_003600, PVX_003735, PVX_002575, PVX_002640, PVX_096090, PVX_001720, PVX_093575, PVX_200290, PVX_110910, PVX_111545
DNA damage sensor activity, and Homology Directed Repair: PVX_084530, PVX_085045, PVX_085160, PVX_086025, PVX_086165, PVX_113460, PVX_113545, PVX_115400, PVX_118020, PVX_091045, PVX_091525, PVX_089570, PVX_090055, PVX_098685, PVX_099345, PVX_083255, PVX_080535, PVX_081385, PVX_081475, PVX_081620, PVX_087875, PVX_088055, PVX_000825, PVX_097835, PVX_003600, PVX_003735, PVX_096090, PVX_093575
DNA Double-Strand Break Repair, and Formation of Incision Complex in GG-NER: PVX_084530, PVX_085045, PVX_086025, PVX_113460, PVX_113545, PVX_115400, PVX_118020, PVX_091045, PVX_089570, PVX_090055, PVX_098685, PVX_099345, PVX_083255, PVX_080535, PVX_081385, PVX_081475, PVX_088055, PVX_000825, PVX_003600, PVX_003735, PVX_093575
DNA Double-Strand Break Repair, and Centriolar protein SAS N-terminal: PVX_084530, PVX_085045, PVX_086025, PVX_113460, PVX_113545, PVX_118020, PVX_091045, PVX_089570, PVX_098685, PVX_083255, PVX_081385, PVX_081475, PVX_000825, PVX_093575
HDR through Single Strand Annealing (SSA), and ERCC4 domain: PVX_085045, PVX_113545, PVX_118020, PVX_098685, PVX_083255
Sensing of DNA Double Strand Breaks, and ATP-dependent helicase Rad3/Chl1-like: PVX_084530, PVX_086025, PVX_113460, PVX_081385, PVX_081475
Mismatched DNA binding: PVX_085160, PVX_091525, PVX_081620, PVX_087875, PVX_097835, PVX_096090
Lagging Strand Synthesis: PVX_122045, PVX_123960, PVX_115055, PVX_117295, PVX_117300, PVX_118560, PVX_091205, PVX_098985, PVX_094605, PVX_100985, PVX_081240, PVX_000650, FEN1, PVX_119405, PVX_119520, PVX_002575, PVX_002640, PVX_001720, PVX_200290
Polymerase switching, and Delta DNA polymerase complex: PVX_123960, PVX_115055, PVX_117295, PVX_117300, PVX_118560, PVX_091205, PVX_098985, PVX_100985, PVX_081240, PVX_000650, PVX_119520, PVX_002575, PVX_002640, PVX_001720
DNA replication factor C complex: PVX_117300, PVX_091205, PVX_100985, PVX_002575, PVX_002640
Replisome: PVX_117295, PVX_118560, PVX_098985, PVX_000650, PVX_119520, PVX_001720
DNA Replication Pre-Initiation: PVX_122085, PVX_122675, PVX_084195, PVX_084595, PVX_084615, PVX_085565, PVX_114615, PVX_114735, PVX_116795, PVX_089905, PVX_099740, PVX_082635, PVX_082715, PVX_100665, PVX_079890, PVX_087805, MCM7, PVX_097665, PVX_002750, PVX_208290, PVX_206290
DNA replication initiation, and MCM N-terminal domain: PVX_122675, PVX_084195, PVX_084615, PVX_085565, PVX_114735, PVX_116795, PVX_082635, PVX_079890, PVX_087805, MCM7, PVX_097665, PVX_002750
DNA replication initiation: PVX_122675, PVX_084195, PVX_084615, PVX_079890, MCM7, PVX_097665, PVX_002750
Epsilon DNA polymerase complex, and Minichromosome  maintenance proteins: PVX_122085, PVX_084595, PVX_114615, PVX_089905, PVX_100665, PVX_208290, PVX_206290
DNA topological change, and SUMOylation of transcription factors: PVX_123795, PVX_084855, PVX_085810, PVX_114310, PVX_100925, PVX_098085, PVX_002680
Sister chromatid segregation, and Smc5-Smc6 complex: PVX_122040, PVX_122740, PVX_123300, PVX_123750, PVX_086275, PVX_115375, PVX_117640, PVX_117915, PVX_118080, PVX_118085, PVX_091805, PVX_092140, PVX_092395, PVX_089660, PVX_079985, PVX_098020, PVX_119525, PVX_003630
Smc5-Smc6 complex, and Cohesin complex: PVX_123300, PVX_123750, PVX_115375, PVX_117640, PVX_117915, PVX_091805, PVX_092140, PVX_089660, PVX_079985, PVX_119525
Smc5-Smc6 complex: PVX_115375, PVX_117915, PVX_091805, PVX_079985, PVX_119525
Chromosome condensation: PVX_122040, PVX_122740, PVX_086275, PVX_118085, PVX_092395, PVX_098020, PVX_003630
DNA-(apurinic or apyrimidinic site) endonuclease activity: PVX_085010, NTH1, PVX_092090, PVX_099275, PVX_082560
Reproduction: PVX_122300, PVX_123530, PVX_084360, PVX_117380, PVX_111340
Chromatin assembly, and HIR complex: PVX_122785, PVX_123855, PVX_124070, PVX_084230, PVX_084310, PVX_085145, PVX_117765, PVX_118650, PVX_091450, PVX_089910, PVX_099365, PVX_094295, PVX_081265, PVX_097595, PVX_096285
DNA replication-dependent chromatin assembly, and CAF-1 complex: PVX_122785, PVX_123855, PVX_084310, PVX_091450, PVX_089910, PVX_081265
NAP-like superfamily, and HuR (ELAVL1) binds and stabilizes mRNA: PVX_084230, PVX_085145, PVX_117765, PVX_099365, PVX_096285
Cul4-RING E3 ubiquitin ligase complex, and Purine nucleotide catabolic process: PVX_084970, PVX_085700, PVX_095345, PVX_100900, PVX_096075
Mixed, incl. Condensation of Prometaphase Chromosomes, and Transcriptional Regulation by E2F6: PVX_122075, PVX_090870, PVX_091095, PVX_091830, PVX_089980, PVX_095370, PVX_082785, PVX_083020, PVX_081590, PVX_097610, PVX_003940, PVX_195290, PVX_227290, PVX_231290, PVX_220290, PVX_252300, PVX_249300, PVX_254300, PVX_250300, PVX_235290, PVX_216290, PVX_211290
Mixed, incl. Condensation of Prometaphase Chromosomes, and Transcriptional Regulation by E2F6: PVX_122075, PVX_090870, PVX_091095, PVX_091830, PVX_089980, PVX_095370, PVX_082785, PVX_083020, PVX_081590, PVX_097610, PVX_003940, PVX_252300
Protein kinase CK2 complex, and Casein Kinase 2, subunit alpha: PVX_090870, PVX_091095, PVX_083020, PVX_081590, PVX_003940, PVX_252300
Mixed, incl. Organic anion transmembrane transporter activity, and Phosphatidylethanolamine-binding, conserved site: PVX_195290, PVX_227290, PVX_231290, PVX_220290, PVX_249300, PVX_254300, PVX_250300, PVX_235290, PVX_216290, PVX_211290
Mixed, incl. ADP transport, and STEEP-like: PVX_220290, PVX_254300, PVX_250300, PVX_216290, PVX_211290
Mixed, incl. UTP metabolic process, and Ribosomal small subunit binding: PVX_084745, PVX_113450, PVX_117355, PVX_090980, PVX_092845, PVX_083190
Mixed, incl. WD40-repeat-containing domain superfamily: PVX_122805, PVX_091790, PVX_094490, PVX_100760, PVX_096155
